CACNA1C: predicted functional interactions
Reactome functional interaction network. Organism: Homo sapiens.

CACNA1C has a predicted functional interaction (classifier score) with CACNB3 (0.91), CALM1 (0.94), RYR2 (0.94).